# Vancomycin resistance - Borreliella andersonii
KEGG pathway band01502
Organism: Borreliella andersonii (Prokaryotes > Bacteria > Spirochaetota > Borreliella)
The steps and any description are KEGG's general ones. This genome's genes are matched to them by orthology.
Only part of this genome's gene assignments is listed here.
Class: Human Diseases > Drug resistance: antimicrobial

Vancomycin (VCM) is a glycopeptide antibiotic agent that inhibits the synthesis of peptidolgycan in the production of bacterial cell walls. It is active in most Gram-positive bacteria and acts by binding to the D-Ala-D-Ala C-terminus of pentapeptide, thus blocking the addition of subunits to the peptidoglycan backbone. The resistance to VCM was first described among enterococci in the late 1980s in Europe. Subsequently, vancomycin-resistant enteococci (VRE) have been observed in many countries. The genes encoding resistance are carried on plasmids that can tranfer themselves from cell to cell and on tranponsons that can jump from plamids to the chromosome. Up to now, at least six resistance operon types are characterized, namely VanA, VanB, VanC, VanD, VanE and VanG. The VanA and VanB operons are detected on plasmids or in the chromosome, whereas the rest are found in the chromosome. In addition, Streptomyces, which is non-pathogenic, non-glycopeptide-producing actinomycete, also shows high-level resistance to VCM. In Streptomyces, novel genes (vanK and vanJ) are characterized with no counterparts found in the resistance clusters of pathogenic bacteria. The expression of vancomycin resistance pathway is induced by the VanS-VanR two component system, and D-Ala-D-Lac or D-Ala-D-Ser dipsipeptides are formed in place of D-Ala-D-Ala dipeptide. Thus, VCM cannot bind to pentadepsipeptide[D-Lac] or pentadepsipeptide[D-Ser]. The D-Ala-D-Lac variation shows high levels of resistance to VCM, especially in VanA type, wheras the D-Ala-D-Ser variation shows low levels of resistance. The modified pepidoglycan can interact with cross-linking enzymes (PBPs), thus cell wall is successfully formed.

Genes
- mraY (QIA45_01500): phospho-N-acetylmuramoyl-pentapeptide-transferase [K01000; EC 2.7.8.13]
- alr (QIA45_00770): alanine racemase [K01775; EC 5.1.1.1]
- murG (QIA45_03860): UDP-N-acetylglucosamine--N-acetylmuramyl-(pentapeptide) pyrophosphoryl-undecaprenol N-acetylglucosamine transferase [K02563; EC 2.4.1.227]
